Lipopolysaccharide biosynthesis in Akkermansia muciniphila ATCC BAA-835

Class: Bacterial outer membrane biogenesis. Proteins placed by automatic annotation (unreviewed entries).

Member: 3-deoxy-8-phosphooctulonate synthase (EC 2.5.1.55). Genes: Amuc_0676 (B2UPX8)
  D-arabinose 5-phosphate + phosphoenolpyruvate + H2O = 3-deoxy-alpha-D-manno-2-octulosonate-8-phosphate + phosphate [RHEA:14053]
Member: 3-deoxy-manno-octulosonate cytidylyltransferase (EC 2.7.7.38). Genes: kdsB (Amuc_0169, B2ULW9)
  3-deoxy-alpha-D-manno-oct-2-ulosonate + CTP = CMP-3-deoxy-beta-D-manno-octulosonate + diphosphate [RHEA:23448]
